L-isoleucine biosynthesis IV in Scytosiphon promiscuus
Subsystem of 16bestgem Scytosiphon promiscuus MALE, a genome-scale metabolic model of Scytosiphon promiscuus. It holds 3 reactions and 6 genes.

1. 2-aceto-2-hydroxy-butyrate synthase (ACETOOHBUTSYN-RXN)
   H+ + pyruvate + 2-oxobutanoate → (S)-2-aceto-2-hydroxybutanoate + CO2  (cytosol)
   Genes: S_promiscuus_M_contig3_9207_1

2. L-Isoleucine:2-oxoglutarate aminotransferase (BRANCHED-CHAINAMINOTRANSFERILEU-RXN)
   L-isoleucine + 2-oxoglutarate ⇌ L-glutamate + (3S)-3-methyl-2-oxopentanoate  (cytosol)
   Genes: (S_promiscuus_M_contig5_14440_1 and S_promiscuus_M_contig5_14449_1) or (S_promiscuus_M_contig5_14450_1) or (S_promiscuus_M_contig8_18279_1) or (S_promiscuus_M_contig5_14449_1) or (S_promiscuus_M_contig5_14440_1)

3. 2,3-Dihydroxy-3-methylvalerate dehydratase (DIHYDROXYMETVALDEHYDRAT-RXN)
   (R)-2,3-dihydroxy-3-methylpentanoate → (3S)-3-methyl-2-oxopentanoate + H2O  (cytosol)
   Genes: S_promiscuus_M_contig47_13944_1

Genes: S_promiscuus_M_contig3_9207_1, S_promiscuus_M_contig5_14440_1, S_promiscuus_M_contig5_14449_1, S_promiscuus_M_contig5_14450_1, S_promiscuus_M_contig8_18279_1, S_promiscuus_M_contig47_13944_1